ULK1
Organism: Homo sapiens

Predicted complexes listed under this subunit:
1. ATG13, ULK1, MGAT4A, WASHC3 [hu.MAP2]
2. FAM221B, ATG13, ULK1, ULK2, RB1CC1, ATG101 [hu.MAP3]
3. FAM221B, ATG13, ULK1, SMG6, ULK2, RB1CC1, ATG101 [hu.MAP3]
4. FAM221B, ATG13, PPFIA2, ULK1, HSBP1, NCKAP1L, ULK2, RB1CC1, BRK1, ATG101 [hu.MAP3]
5. FAM221B, ATG13, ULK1, PMEL, WASHC5, WASHC4, WASHC2A, TMEM167A, RB1CC1, ATG101, BLOC1S4, MGAT4A, WASHC3, IER3IP1 [hu.MAP2]